D-ribose degradation in Hymenobacter crusticola

Class: Carbohydrate metabolism. Proteins placed by automatic annotation (unreviewed entries).

Sub-pathway: D-ribose 5-phosphate from beta-D-ribopyranose
Step 2 of 2: ribokinase (EC 2.7.1.15). Genes: rbsK (BXP70_19090, A0A243WAG2)
  D-ribose + ATP = D-ribose 5-phosphate + ADP + H(+) [RHEA:13697]
